Organism: Chlamydomonas reinhardtii
Source: MapMan bin assignment (PLAZA 5.0)

Genes assigned to this bin (1):
- CHLRE_16g678850v5 (uncharacterized protein)

MapMan bin: Secondary metabolism > terpenoids > mevalonate pathway > 3-hydroxy-3-methylglutaryl-CoA synthase
Identifier: 9.1.1.2
Parent bin: Secondary metabolism > terpenoids > mevalonate pathway
